# Vesicle trafficking > post-Golgi trafficking > vesicle tethering > RAB5-RAB7-dependent pathway > MON1-CCZ1 RAB7 nucleotide exchange factor complex > component MON1/SAND

Organism: Populus trichocarpa
Source: MapMan bin assignment (PLAZA 5.0)

Genes assigned to this bin (2):
- LOC7463985 (vacuolar fusion protein MON1 homolog)
- LOC18098198 (vacuolar fusion protein MON1 homolog)

Identifier: 22.3.4.5.5.1
Parent bin: Vesicle trafficking > post-Golgi trafficking > vesicle tethering > RAB5-RAB7-dependent pathway > MON1-CCZ1 RAB7 nucleotide exchange factor complex
